Melanogenesis - Monopterus albus (swamp eel)
KEGG pathway malb04916
Organism: Monopterus albus (swamp eel) (Eukaryotes > Animals > Fishes > other Teleostei)
Projected from a reference pathway through KEGG orthologs, so not all of it need apply to this organism.
Class: Organismal Systems > Endocrine system

Cutaneous melanin pigment plays a critical role in camouflage, mimicry, social communication, and protection against harmful effects of solar radiation. Melanogenesis is under complex regulatory control by multiple agents. The most important positive regulator of melanogenesis is the MC1 receptor with its ligands melanocortic peptides. MC1R activates the cyclic AMP (cAMP) response-element binding protein (CREB). Increased expression of MITF and its activation by phosphorylation (P) stimulate the transcription of tyrosinase (TYR), tyrosinase-related protein 1 (TYRP1), and dopachrome tautomerase (DCT), which produce melanin. Melanin synthesis takes place within specialized intracellular organelles named melanosomes. Melanin-containing melanosomes then move from the perinuclear region to the dendrite tips and are transferred to keratinocytes by a still not well-characterized mechanism.

Interactions and regulation (reference wiring, genes placed by orthology)
  Key: -> activation, -| inhibition, => induced expression, =| repressed expression, --- binding, -+- dissociation, ..> indirect effect, -/- lost interaction, ... state change.
  109954442 [POMC]/109955701 [POMC] -> mc1r
  mc1r -> gnas/109970238 [GNAS]
  gnas/109970238 [GNAS] -> adcy1a group (adcy1a, adcy2a, adcy2b, adcy3b, adcy5, adcy6, adcy7, adcy8, adcy9b, 109957656 [ADCY1], 109952263 [ADCY3], 109968886 [ADCY6], 109971087 [ADCY8], 109972278 [ADCY9])
  wnt2 group (wnt2, wnt3a, wnt3, wnt4b, wnt4, wnt5b, wnt5a, wnt6b, wnt7ba, wnt7ab, wnt7aa, wnt7bb, wnt8b, wnt9a, wnt9b, wnt10a, wnt10b, wnt11, wnt16, wnt1, 109964981 [WNT2], 109969546 [WNT2], 109956633 [WNT8], 109956635 [WNT8]) -> fzd2 group (fzd2, fzd3a, fzd4, fzd8a, fzd5, fzd6, fzd7b, fzd1, fzd10, fzd9b, 109954512 [FZD3], 109967070 [FZD5_8]) (phosphorylation)
  fzd2 group -> gnao1a group (gnao1a, gnao1b, 109961546 [GNAQ], 109972348 [GNAQ]) (phosphorylation)
  gnao1a group -> dvl2 group (dvl2, dvl1a, dvl3b, 109969269 [DVL]) (phosphorylation)
  dvl2 group -| gsk3ba
  gsk3ba -| ctnnb1/109963965 [CTNNB1] (phosphorylation)
  ctnnb1/109963965 [CTNNB1] -> tcf7 group (tcf7, tcf7l1b, tcf7l2, lef1, 109972141 [LEF1])
  tcf7 group => mitfa/109966771 [MITF]
  asip1 -| mc1r
  prkacab group (prkacab, prkacbb, prkacba, prkacaa) -> the complex of ep300b group (ep300b, ep300a, crebbpa, crebbpb) + creb1b group (creb1b, creb3l3l, creb3l1, creb3l2, creb3l3a, creb3l4, 109968772 [CREB1], 109953821 [CREB3]) (phosphorylation)
  the complex of ep300b group + creb1b group => mitfa/109966771 [MITF]
  kitlga/109959875 [KITLG] -> kitb/kita
  kitb/kita -> hrasa/kras/109958833 [KRAS]
  hrasa/kras/109958833 [KRAS] -> raf1a
  raf1a -> map2k1/map2k2a/109967020 [MAP2K2] (phosphorylation)
  map2k1/map2k2a/109967020 [MAP2K2] -> mapk1/mapk3 (phosphorylation)
  mapk1/mapk3 -> mitfa/109966771 [MITF] (phosphorylation)
  mitfa/109966771 [MITF] => tyr/109959313 [TYR]; tyrp1b/tyrp1; dct
  edn1 -> ednrba/109957472 [EDNRB]
  ednrba/109957472 [EDNRB] -> gnao1b group (gnao1a, gnao1b, gnai1, gnai3, 109958995 [GNAI], 109964464 [GNAI], 109967176 [GNAI])
  gnao1b group -> plcb1 group (plcb1, plcb4b, plcb1l, plcb3, plcb2)
  plcb1 group is linked to calml6 group (calml6, calml4a, calm3a, calm2a, 109969805 [CALM], 109972810 [CALM]) via Calcium cation
  plcb1 group is linked to prkcab group (prkcab, prkcbb, prkcg, 109971994 [PRKCA], 109968203 [PRKCB]) via Diacylglycerol
  calml6 group -> camk2b2 group (camk2b2, camk2b1, camk2a, camk2d1, camk2d2, camk2g1, 109961060 [CAMK2])
  prkcab group ..> prkacab group
  prkcbb/109968203 [PRKCB] -> tyr/109959313 [TYR] (phosphorylation)

Genes
  mapk1 (109951143): mitogen-activated protein kinase 1 [K04371; EC 2.7.11.24]
  109952263: LOW QUALITY PROTEIN: adenylate cyclase type 3-like [K08043; EC 4.6.1.1]
  camk2b2 (109952362): calcium/calmodulin-dependent protein kinase type II subunit beta-like [K04515; EC 2.7.11.17]
  prkacab (109952408): cAMP-dependent protein kinase catalytic subunit alpha [K04345; EC 2.7.11.11]
  ep300b (109952643): LOW QUALITY PROTEIN: histone acetyltransferase p300 [K04498; EC 2.3.1.48]
  ep300a (109952679): histone acetyltransferase p300-like [K04498; EC 2.3.1.48]
  wnt9a (109952694): protein Wnt-9a [K01064]
  wnt3a (109952698): protein Wnt-3a [K00312]
  camk2b1 (109953086): calcium/calmodulin-dependent protein kinase type II subunit beta isoform X1 [K04515; EC 2.7.11.17]
  109953821: cyclic AMP-responsive element-binding protein 3 [K09048]
  109954442: pro-opiomelanocortin-like [K05228]
  109954512: frizzled 3 [K02329]
  tcf7l1b (109954978): transcription factor 7-like 1 [K04490]
  fzd10 (109954986): frizzled-10 isoform X1 [K02842]
  camk2a (109955133): calcium/calmodulin-dependent protein kinase type II subunit alpha [K04515; EC 2.7.11.17]
  lef1 (109955531): lymphoid enhancer-binding factor 1 [K04492]
  fzd7b (109955651): frizzled-7 [K02432]
  109955701: pro-opiomelanocortin-like [K05228]
  adcy7 (109955816): adenylate cyclase type 7 isoform X1 [K08047; EC 4.6.1.1]
  mitfa (109956104): microphthalmia-associated transcription factor [K09455]
  kitlga (109956329): kit ligand [K05461]
  wnt2 (109956425): LOW QUALITY PROTEIN: protein Wnt-2-like [K00182]
  creb3l3l (109956522): cyclic AMP-responsive element-binding protein 3 [K09048]
  109956633: protein Wnt-8-like [K00714]
  109956635: protein Wnt-8a-like [K00714]
  camk2d1 (109957186): calcium/calmodulin-dependent protein kinase type II delta 1 chain [K04515; EC 2.7.11.17]
  109957472: endothelin receptor type B [K04198]
  109957656: adenylate cyclase type 1-like isoform X1 [K08041; EC 4.6.1.1]
  prkacbb (109957708): cAMP-dependent protein kinase catalytic subunit beta [K04345; EC 2.7.11.11]
  dct (109958128): L-dopachrome tautomerase [K01827; EC 5.3.3.12]
  prkacba (109958253): cAMP-dependent protein kinase catalytic subunit beta-like isoform X1 [K04345; EC 2.7.11.11]
  ctnnb1 (109958342): catenin beta-1 [K02105]
  adcy2a (109958353): adenylate cyclase type 2-like isoform X1 [K08042; EC 4.6.1.1]
  camk2d2 (109958384): calcium/calmodulin-dependent protein kinase type II delta 2 chain isoform X1 [K04515; EC 2.7.11.17]
  kitb (109958402): mast/stem cell growth factor receptor kita-like [K05091; EC 2.7.10.1]
  tyrp1b (109958459): tyrosinase-related protein 1 [K00506; EC 1.14.18.-]
  edn1 (109958566): endothelin-1 [K16366]
  109958833: GTPase HRas-like [K07827]
  prkcbb (109958847): protein kinase C beta type isoform X1 [K19662; EC 2.7.11.13]
  mapk3 (109958888): mitogen-activated protein kinase 1-like [K04371; EC 2.7.11.24]
  109958995: guanine nucleotide-binding protein G(i) subunit alpha [K04630]
  calml6 (109959045): calmodulin-like protein 6 isoform X1 [K02183]
  109959313: LOW QUALITY PROTEIN: tyrosinase-like [K00505; EC 1.14.18.1]
  wnt5b (109959850): LOW QUALITY PROTEIN: protein Wnt-5b-like [K00444]
  109959875: uncharacterized protein LOC109959875 [K05461]
  creb3l1 (109960567): cyclic AMP-responsive element-binding protein 3-like protein 1 isoform X1 [K09048]
  wnt7ba (109960896): protein Wnt-7b-like isoform X1 [K00572]
  109961060: calcium/calmodulin-dependent protein kinase type II delta chain-like [K04515; EC 2.7.11.17]
  plcb1 (109961174): 1-phosphatidylinositol 4,5-bisphosphate phosphodiesterase beta-1-like [K05858; EC 3.1.4.11]
  adcy1a (109961254): adenylate cyclase type 1-like isoform X1 [K08041; EC 4.6.1.1]
  109961546: guanine nucleotide-binding protein G(q) subunit alpha [K04634]
  wnt8b (109961870): protein Wnt-8b [K00714]
  kita (109962036): mast/stem cell growth factor receptor Kit-like isoform X1 [K05091; EC 2.7.10.1]
  plcb4b (109962200): 1-phosphatidylinositol 4,5-bisphosphate phosphodiesterase beta-4 isoform X1 [K05858; EC 3.1.4.11]
  plcb1l (109962203): 1-phosphatidylinositol 4,5-bisphosphate phosphodiesterase beta-1 [K05858; EC 3.1.4.11]
  gnao1a (109962541): guanine nucleotide-binding protein G(o) subunit alpha [K04534]
  wnt3 (109962806): proto-oncogene Wnt-3 [K00312]
  mc1r (109962834): melanocyte-stimulating hormone receptor [K04199]
  tcf7l2 (109962891): transcription factor 7-like 2 isoform X1 [K04491]
  camk2g1 (109962949): calcium/calmodulin-dependent protein kinase type II subunit gamma isoform X1 [K04515; EC 2.7.11.17]
  calml4a (109963360): calmodulin-like protein 4 [K02183]
  109963965: catenin beta 1 [K02105]
  wnt9b (109964218): protein Wnt-9b [K01064]
  fzd2 (109964237): frizzled-2 [K02235]
  wnt6b (109964395): protein Wnt-6 [K00445]
  wnt10a (109964405): protein Wnt-10a [K01357]
  109964464: guanine nucleotide-binding protein G(i) subunit alpha [K04630]
  gnao1b (109964708): guanine nucleotide-binding protein G(o) subunit alpha [K04534]
  creb3l2 (109964980): cyclic AMP-responsive element-binding protein 3-like protein 2 isoform X1 [K09048]
  109964981: protein Wnt-2b-A-like [K00182]
  fzd8a (109965176): frizzled-8 [K02375]
  gsk3ba (109965436): glycogen synthase kinase-3 beta isoform X1 [K03083; EC 2.7.11.26]
  creb3l3a (109965712): cyclic AMP-responsive element-binding protein 3 [K09048]
  plcb3 (109965817): 1-phosphatidylinositol 4,5-bisphosphate phosphodiesterase beta-3 [K05858; EC 3.1.4.11]
  prkacaa (109965931): cAMP-dependent protein kinase catalytic subunit alpha [K04345; EC 2.7.11.11]
  adcy6 (109966043): adenylate cyclase type 6 [K08046; EC 4.6.1.1]
  wnt7ab (109966055): protein Wnt-7a [K00572]
  raf1a (109966113): RAF proto-oncogene serine/threonine-protein kinase isoform X1 [K04366; EC 2.7.11.1]
  wnt4b (109966188): protein Wnt-4-like [K00408]
  dvl2 (109966475): LOW QUALITY PROTEIN: segment polarity protein dishevelled homolog DVL-2 [K02353]
  tyrp1 (109966528): 5,6-dihydroxyindole-2-carboxylic acid oxidase [K00506; EC 1.14.18.-]
  fzd6 (109966660): frizzled-6 [K02376]
  109966771: microphthalmia-associated transcription factor [K09455]
  dvl1a (109966773): segment polarity protein dishevelled homolog DVL-1 [K02353]
  tcf7 (109966812): transcription factor 7 [K02620]
  109967020: dual specificity mitogen-activated protein kinase kinase 2-like [K04369; EC 2.7.12.2]
  109967070: frizzled 5/8 [K02375]
  109967176: guanine nucleotide-binding protein G(i) subunit alpha [K04630]
  wnt16 (109967699): protein Wnt-16 [K01558]
  109968203: protein kinase C beta type-like isoform X1 [K19662; EC 2.7.11.13]
  plcb2 (109968365): 1-phosphatidylinositol 4,5-bisphosphate phosphodiesterase beta-2 isoform X1 [K05858; EC 3.1.4.11]
  109968772: cyclic AMP-responsive element-binding protein 1-like [K05870]
  109968886: adenylate cyclase type 6-like [K08046; EC 4.6.1.1]
  109969269: segment polarity protein dishevelled [K02353]
  109969546: protein Wnt-2b-A [K00182]
  gnai1 (109969698): guanine nucleotide-binding protein G(i) subunit alpha [K04630]
  fzd3a (109969804): frizzled-3 [K02329]
  109969805: calmodulin-alpha-like [K02183]
  wnt10b (109969873): protein Wnt-10b isoform X1 [K01357]
  wnt1 (109969901): proto-oncogene Wnt-1 isoform X1 [K03209]
  gnas (109970020): guanine nucleotide-binding protein G(s) subunit alpha isoform X1 [K04632]
  creb3l4 (109970108): cyclic AMP-responsive element-binding protein 3-like protein 4 [K09048]
  prkcg (109970170): protein kinase C alpha type-like isoform X1 [K19663; EC 2.7.11.13]
  109970238: guanine nucleotide-binding protein G(s) subunit alpha [K04632]
  adcy8 (109970259): adenylate cyclase type 8 isoform X1 [K08048; EC 4.6.1.1]
  fzd9b (109970544): frizzled-9 [K02842]
  wnt7aa (109970607): protein Wnt-7a-like [K00572]
  kras (109970760): GTPase KRas isoform X1 [K07827]
  hrasa (109970774): GTPase HRas [K02833]
  109971087: LOW QUALITY PROTEIN: adenylate cyclase type 8-like [K08048; EC 4.6.1.1]
  map2k1 (109971216): dual specificity mitogen-activated protein kinase kinase 1 [K04368; EC 2.7.12.2]
  prkcab (109971535): protein kinase C alpha type isoform X1 [K02677; EC 2.7.11.13]
  tyr (109971605): tyrosinase [K00505; EC 1.14.18.1]
  fzd4 (109971620): frizzled-4 [K02354]
  adcy2b (109971723): adenylate cyclase type 2-like isoform X1 [K08042; EC 4.6.1.1]
  gnai3 (109971728): guanine nucleotide-binding protein G(i) subunit alpha [K04630]
  wnt4 (109971989): protein Wnt-4 isoform X1 [K00408]
  109971994: protein kinase C alpha type-like [K02677; EC 2.7.11.13]
  wnt5a (109972067): protein Wnt-5a-like [K00444]
  109972141: lymphoid enhancer-binding factor 1 [K04492]
  crebbpa (109972268): CREB-binding protein-like [K04498; EC 2.3.1.48]
  109972278: adenylate cyclase type 9-like [K08049; EC 4.6.1.1]
  109972348: guanine nucleotide-binding protein G(q) subunit alpha [K04634]
  creb1b (109972458): cyclic AMP-responsive element-binding protein 1 [K05870]
  fzd5 (109972459): frizzled 5/8 [K02375]
  dvl3b (109972722): segment polarity protein dishevelled [K02353]
  109972810: calmodulin [K02183]
  wnt11 (109972882): protein Wnt-11 [K01384]
  crebbpb (109972897): CREB-binding protein [K04498; EC 2.3.1.48]
  adcy9b (109972902): adenylate cyclase type 9 [K08049; EC 4.6.1.1]
  fzd1 (109972978): frizzled 1/7 [K02432]
  calm3a (109973529): calmodulin [K02183]
  adcy3b (109973848): adenylate cyclase type 3-like [K08043; EC 4.6.1.1]
  adcy5 (109974016): adenylate cyclase type 5 isoform X1 [K08045; EC 4.6.1.1]
  ednrba (109974052): endothelin receptor type B [K04198]
  calm2a (109974113): calmodulin [K02183]
  map2k2a (109974179): dual specificity mitogen-activated protein kinase kinase 2 [K04369; EC 2.7.12.2]
  asip1 (109974767): agouti-signaling protein isoform X1 [K08725]
  wnt7bb (109974924): protein Wnt-7b isoform X1 [K00572]

Compounds on the reference map, across all species
Calcium cation; L-Tyrosine; Diacylglycerol; 3',5'-Cyclic AMP; D-myo-Inositol 1,4,5-trisphosphate; Melanin

Related pathways
  Tyrosine metabolism; MAPK signaling pathway; Wnt signaling pathway
